CDP-diacylglycerol biosynthesis in Rudaeicoccus suwonensis

Class: Phospholipid metabolism. Proteins placed by automatic annotation (unreviewed entries).

Sub-pathway: CDP-diacylglycerol from sn-glycerol 3-phosphate
Step 3 of 3: phosphatidate cytidylyltransferase (EC 2.7.7.41). Genes: BKA23_1942 (A0A561EBY0)
  a 1,2-diacyl-sn-glycero-3-phosphate + CTP + H(+) = a CDP-1,2-diacyl-sn-glycerol + diphosphate [RHEA:16229]
